# RNA biosynthesis > RNA polymerase II-dependent transcription > transcription co-activation > MEDIATOR complex > middle module > component MED9

Organism: Tarenaya hassleriana
Source: MapMan bin assignment (PLAZA 5.0)

Genes assigned to this bin (1):
- THA.LOC104822636

Identifier: 15.3.4.4.2.3
Parent bin: RNA biosynthesis > RNA polymerase II-dependent transcription > transcription co-activation > MEDIATOR complex > middle module
